A KEGG organism pathway
Organism: Rathayibacter tritici (Prokaryotes > Bacteria > Actinomycetota > Rathayibacter)
The steps and any description are KEGG's general ones. This genome's genes are matched to them by orthology.
Only part of this genome's gene assignments is listed here.

Reaction sequence 1
(1) UDP => dUDP. dUDP + Thioredoxin disulfide + H2O <=> Thioredoxin + UDP (R02018, EC 1.17.4.1). Catalysed by ribonucleoside-diphosphate reductase alpha chain: A6122_2255; ribonucleoside-diphosphate reductase beta chain: A6122_2254.
(2) dUDP <=> dUTP. ATP + dUDP <=> ADP + dUTP (R02331, EC 2.7.4.6). Catalysed by nucleoside-diphosphate kinase: A6122_1401.
(3) dUTP => dUMP. dUTP + H2O <=> dUMP + Diphosphate (R02100, EC 3.6.1.23). Catalysed by dUTP diphosphatase: A6122_1362.
(4) dUMP => dTMP. dUMP + 5,10-Methylenetetrahydrofolate <=> Dihydrofolate + dTMP (R02101, EC 2.1.1.45). Catalysed by thymidylate synthase: A6122_0386.
(5) dTMP => dTDP. ATP + dTMP <=> ADP + dTDP (R02094, EC 2.7.4.9). Catalysed by dTMP kinase: A6122_2139.
(6) dTDP <=> dTTP. ATP + dTDP <=> ADP + dTTP (R02093, EC 2.7.4.6). Catalysed by nucleoside-diphosphate kinase: A6122_1401.

Reaction sequence 2
(1) UMP <=> UDP. ATP + UMP <=> ADP + UDP (R00158, EC 2.7.4.22). Catalysed by uridylate kinase: A6122_1477.
(2) UDP <=> UTP. ATP + UDP <=> ADP + UTP (R00156, EC 2.7.4.6). Catalysed by nucleoside-diphosphate kinase: A6122_1401.
(3) UTP => CTP. ATP + UTP + Ammonia <=> ADP + Orthophosphate + CTP (R00571, EC 6.3.4.2). Catalysed by CTP synthase: A6122_1039. Alternatively: ATP + UTP + L-Glutamine + H2O <=> ADP + Orthophosphate + CTP + L-Glutamate (R00573, EC 6.3.4.2). Catalysed by CTP synthase: A6122_1039.
(4) CTP <=> CDP. ATP + CDP <=> ADP + CTP (R00570, EC 2.7.4.6). Catalysed by nucleoside-diphosphate kinase: A6122_1401.

Reaction sequence 3
(1) ADP => dADP. dADP + Thioredoxin disulfide + H2O <=> Thioredoxin + ADP (R02017, EC 1.17.4.1). Catalysed by ribonucleoside-diphosphate reductase alpha chain: A6122_2255; ribonucleoside-diphosphate reductase beta chain: A6122_2254.
(2) dADP => dATP. ATP + dADP <=> ADP + dATP (R01137, EC 2.7.4.6). Catalysed by nucleoside-diphosphate kinase: A6122_1401.
(3) New starting compound: GDP => dGDP. dGDP + Thioredoxin disulfide + H2O <=> GDP + Thioredoxin (R02019, EC 1.17.4.1). Catalysed by ribonucleoside-diphosphate reductase alpha chain: A6122_2255; ribonucleoside-diphosphate reductase beta chain: A6122_2254.
(4) dGDP => dGTP. ATP + dGDP <=> ADP + dGTP (R01857, EC 2.7.4.6). Catalysed by nucleoside-diphosphate kinase: A6122_1401.
(5) New starting compound: CDP => dCDP. dCDP + Thioredoxin disulfide + H2O <=> Thioredoxin + CDP (R02024, EC 1.17.4.1). Catalysed by ribonucleoside-diphosphate reductase alpha chain: A6122_2255; ribonucleoside-diphosphate reductase beta chain: A6122_2254.
(6) dCDP <=> dCTP. ATP + dCDP <=> ADP + dCTP (R02326, EC 2.7.4.6). Catalysed by nucleoside-diphosphate kinase: A6122_1401.
(7) New starting compound: UDP => dUDP. Reaction R02018 (A6122_2255, A6122_2254), as in step 1 of reaction sequence 1.
(8) dUDP <=> dUTP. Reaction R02331 (A6122_1401), as in step 2 of reaction sequence 1.

Reaction sequence 4
(1) L-Glutamine => Carbamoyl phosphate. 2 ATP + L-Glutamine + HCO3- + H2O <=> 2 ADP + Orthophosphate + L-Glutamate + Carbamoyl phosphate (R00575, EC 6.3.5.5). Catalysed by carbamoyl-phosphate synthase large subunit: A6122_1196; carbamoyl-phosphate synthase small subunit: A6122_1195.
(2) Carbamoyl phosphate => N-Carbamoyl-L-aspartate. Carbamoyl phosphate + L-Aspartate <=> Orthophosphate + N-Carbamoyl-L-aspartate (R01397, EC 2.1.3.2). Catalysed by aspartate carbamoyltransferase catalytic subunit: A6122_1192.
(3) N-Carbamoyl-L-aspartate <=> (S)-Dihydroorotate. (S)-Dihydroorotate + H2O <=> N-Carbamoyl-L-aspartate (R01993, EC 3.5.2.3). Catalysed by dihydroorotase: A6122_1193.
(4) (S)-Dihydroorotate <=> Orotate. (S)-Dihydroorotate + Quinone <=> Orotate + Hydroquinone (R01868, EC 1.3.5.2). Catalysed by dihydroorotate dehydrogenase: A6122_1133.
(5) Orotate + 5-Phospho-alpha-D-ribose 1-diphosphate <=> Orotidine 5'-phosphate. Orotidine 5'-phosphate + Diphosphate <=> Orotate + 5-Phospho-alpha-D-ribose 1-diphosphate (R01870, EC 2.4.2.10). Catalysed by orotate phosphoribosyltransferase: A6122_0182.
(6) Orotidine 5'-phosphate => UMP. Orotidine 5'-phosphate <=> UMP + CO2 (R00965, EC 4.1.1.23). Catalysed by orotidine-5'-phosphate decarboxylase: A6122_1197.

Reaction sequence 5 (genes listed for only part of it)
(1) Uracil <=> 5,6-Dihydrouracil. Reaction R00978 or R00977.
(2) 5,6-Dihydrouracil <=> 3-Ureidopropionate. 5,6-Dihydrouracil + H2O <=> 3-Ureidopropionate (R02269, EC 3.5.2.2). Catalysed by dihydropyrimidinase: A6122_1536.
(3) 3-Ureidopropionate => beta-Alanine. 3-Ureidopropionate + H2O <=> beta-Alanine + CO2 + Ammonia (R00905, EC 3.5.1.6). Catalysed by beta-ureidopropionase: A6122_1537.
(4) New starting compound: Thymine <=> (R)-5,6-Dihydrothymine. Reaction R01415 or R11026.
(5) (R)-5,6-Dihydrothymine <=> (R)-3-Ureidoisobutyrate. (R)-5,6-Dihydrothymine + H2O <=> (R)-3-Ureidoisobutyrate (R03055, EC 3.5.2.2). Catalysed by dihydropyrimidinase: A6122_1536.
(6) (R)-3-Ureidoisobutyrate => (R)-3-Amino-2-methylpropanoate. (R)-3-Ureidoisobutyrate + H2O <=> (R)-3-Amino-2-methylpropanoate + CO2 + Ammonia (R04666, EC 3.5.1.6). Catalysed by beta-ureidopropionase: A6122_1537.

Further reactions
Uracil => UMP. UMP + Diphosphate <=> Uracil + 5-Phospho-alpha-D-ribose 1-diphosphate (R00966, EC 2.4.2.9). Catalysed by uracil phosphoribosyltransferase: A6122_2381; pyrimidine operon attenuation protein / uracil phosphoribosyltransferase: A6122_1191.
UMP => Uridine. UMP + H2O <=> Uridine + Orthophosphate (R00963, EC 3.1.3.5). Catalysed by 5'-nucleotidase: A6122_2112, A6122_2603; 5'-nucleotidase: A6122_0185.
dUMP => dUDP. ATP + dUMP <=> ADP + dUDP (R02098, EC 2.7.4.9). Catalysed by dTMP kinase: A6122_2139.
dUMP => Deoxyuridine. dUMP + H2O <=> Deoxyuridine + Orthophosphate (R02102, EC 3.1.3.5). Catalysed by 5'-nucleotidase: A6122_2112, A6122_2603; 5'-nucleotidase: A6122_0185.
Deoxyuridine => dUMP. ATP + Deoxyuridine <=> ADP + dUMP (R02099, EC 2.7.1.21). Catalysed by thymidine kinase: A6122_2158.
Deoxyuridine <=> Uracil. Deoxyuridine + Orthophosphate <=> Uracil + 2-Deoxy-D-ribose 1-phosphate (R02484, EC 2.4.2.4). Catalysed by thymidine phosphorylase: A6122_1960.
dTMP => Thymidine. dTMP + H2O <=> Thymidine + Orthophosphate (R01569, EC 3.1.3.5). Catalysed by 5'-nucleotidase: A6122_2112, A6122_2603; 5'-nucleotidase: A6122_0185.
Thymidine => dTMP. ATP + Thymidine <=> ADP + dTMP (R01567, EC 2.7.1.21). Catalysed by thymidine kinase: A6122_2158.
Thymidine <=> Thymine + 2-Deoxy-D-ribose 1-phosphate. Thymidine + Orthophosphate <=> Thymine + 2-Deoxy-D-ribose 1-phosphate (R01570, EC 2.4.2.4). Catalysed by thymidine phosphorylase: A6122_1960.
CMP => Cytidine. CMP + H2O <=> Cytidine + Orthophosphate (R00511, EC 3.1.3.5). Catalysed by 5'-nucleotidase: A6122_2112, A6122_2603; 5'-nucleotidase: A6122_0185.
CMP <=> CDP. ATP + CMP <=> ADP + CDP (R00512, EC 2.7.4.25). Catalysed by CMP/dCMP kinase: A6122_1047.
dCMP => Deoxycytidine. dCMP + H2O <=> Deoxycytidine + Orthophosphate (R01664, EC 3.1.3.5). Catalysed by 5'-nucleotidase: A6122_2112, A6122_2603; 5'-nucleotidase: A6122_0185.
dCMP <=> dCDP. ATP + dCMP <=> ADP + dCDP (R01665, EC 2.7.4.25). Catalysed by CMP/dCMP kinase: A6122_1047.
2'-Deoxy-5-hydroxymethylcytidine-5'-diphosphate => 2'-Deoxy-5-hydroxymethylcytidine-5'-triphosphate. 2'-Deoxy-5-hydroxymethylcytidine-5'-diphosphate + ATP <=> 2'-Deoxy-5-hydroxymethylcytidine-5'-triphosphate + ADP (R00139, EC 2.7.4.6). Catalysed by nucleoside-diphosphate kinase: A6122_1401.
Deoxycytidine => Deoxyuridine. Deoxycytidine + H2O <=> Deoxyuridine + Ammonia (R02485, EC 3.5.4.5). Catalysed by cytidine deaminase: A6122_1961.
dCTP => dUTP. dCTP + H2O <=> dUTP + Ammonia (R02325, EC 3.5.4.13). Catalysed by dCTP deaminase: A6122_0373.
Cytidine => Uridine. Cytidine + H2O <=> Uridine + Ammonia (R01878, EC 3.5.4.5). Catalysed by cytidine deaminase: A6122_1961.
2',3'-Cyclic UMP => 3'-UMP. 2',3'-Cyclic UMP + H2O <=> 3'-UMP (R03538, EC 3.1.4.16). Catalysed by 2',3'-cyclic-nucleotide 2'-phosphodiesterase / 3'-nucleotidase: A6122_0212.
3'-UMP => Uridine. 3'-UMP + H2O <=> Uridine + Orthophosphate (R01877, EC 3.1.3.6). Catalysed by 2',3'-cyclic-nucleotide 2'-phosphodiesterase / 3'-nucleotidase: A6122_0212.
2',3'-Cyclic CMP => 3'-CMP. 2',3'-Cyclic CMP + H2O <=> 3'-CMP (R03929, EC 3.1.4.16). Catalysed by 2',3'-cyclic-nucleotide 2'-phosphodiesterase / 3'-nucleotidase: A6122_0212.
3'-CMP => Cytidine. 3'-CMP + H2O <=> Cytidine + Orthophosphate (R02370, EC 3.1.3.6). Catalysed by 2',3'-cyclic-nucleotide 2'-phosphodiesterase / 3'-nucleotidase: A6122_0212.

Name of this pathway: Pyrimidine metabolism - Rathayibacter tritici
KEGG pathway rtn00240
Class: Metabolism > Nucleotide metabolism

Modules complete in this genome
Pyrimidine ribonucleotide biosynthesis, UMP => UDP/UTP,CDP/CTP (M00052)
Deoxyribonucleotide biosynthesis, ADP/GDP/CDP/UDP => dATP/dGTP/dCTP/dUTP (M00053)
Pyrimidine deoxyribonucleotide biosynthesis, UDP => dTTP (M00938)
